Organism: Halomonas lysinitropha. Proteins placed by automatic annotation (unreviewed entries).

Sub-pathway: AMP from IMP
Step 1 of 2: adenylosuccinate synthase (EC 6.3.4.4). Genes: purA (HALO32_01456, A0A5K1I657)
  IMP + L-aspartate + GTP = N(6)-(1,2-dicarboxyethyl)-AMP + GDP + phosphate + 2 H(+) [RHEA:15753]
Step 2 of 2: adenylosuccinate lyase (EC 4.3.2.2). Genes: purB (HALO32_03056, A0A5K1I9F6)
  N(6)-(1,2-dicarboxyethyl)-AMP = fumarate + AMP [RHEA:16853]
  (2S)-2-[5-amino-1-(5-phospho-beta-D-ribosyl)imidazole-4-carboxamido]succinate = 5-amino-1-(5-phospho-beta-D-ribosyl)imidazole-4-carboxamide + fumarate [RHEA:23920]

Pathway: AMP biosynthesis via de novo pathway (purine metabolism) in Halomonas lysinitropha.
